Starch and sucrose metabolism in Lactobacillus pontis DSM 8475
Subsystem of AGORA2 Lactobacillus pontis DSM 8475, a genome-scale metabolic model of Lactobacillus pontis DSM 8475, version 2.01. It holds 13 reactions and 4 genes.
Reactions are grouped by the subsystem they have in other AGORA2 strains.

- Dextrin + 5 H2O => 6 D-glucose in the cytoplasm. Maltodextrin glucosidase (dextrin) (EC 3.2.1.20), encoded by FD34_RS06430. MetaNetX MNXR94314.
- Maltose + phosphate <=> beta D-Glucose 1-phosphate + D-glucose in the cytoplasm. Maltose phosphorylase (EC 2.4.1.8), encoded by FD34_RS06350 and FD34_RS06350. MetaNetX MNXR93724.
- phosphate + Trehalose <=> beta D-Glucose 1-phosphate + D-glucose in the cytoplasm. alpha,alpha-Trehalose:orthophosphate beta-D-glucosyltransferase (EC 2.4.1.64), encoded by FD34_RS06350 and FD34_RS06350. MetaNetX MNXR93767.
- H2O + Sucrose 6-phosphate => D-Fructose + D-Glucose 6-phosphate in the cytoplasm. beta-fructofuranosidase (EC 3.2.1.26), encoded by FD34_RS00400. MetaNetX MNXR82862.
- H2O + Isomaltose, Brachiose => 2 D-glucose in the cytoplasm. Isomaltose 6-alpha-D-glucanohydrolase (EC 3.2.1.10), encoded by FD34_RS06430. MetaNetX MNXR93734.
- H2O + Maltose 6-phosphate => D-Glucose 6-phosphate + D-glucose in the cytoplasm. maltose-6-phosphate hydrolase (EC 3.2.1.122), no gene assigned. MetaNetX MNXR93691.
- H2O + maltoheptaose => D-glucose + Maltohexaose in the cytoplasm. Maltodextrin glucosidase (maltoheptaose) (EC 3.2.1.1), encoded by FD34_RS06430. MetaNetX MNXR94230.
- H2O + Maltohexaose => D-glucose + maltopentaose in the cytoplasm. Maltodextrin glucosidase (maltohexaose) (EC 3.2.1.1), encoded by FD34_RS06430. MetaNetX MNXR94229.
- H2O + maltopentaose => D-glucose + Maltotetraose in the cytoplasm. Maltodextrin glucosidase (maltopentaose) (EC 3.2.1.1), encoded by FD34_RS06430. MetaNetX MNXR93798.
- H2O + Maltotetraose => D-glucose + maltotriose in the cytoplasm. Maltodextrin glucosidase (maltotetraose) (EC 3.2.1.1), encoded by FD34_RS06430. MetaNetX MNXR94228.
- H2O + maltotriose => D-glucose + Maltose in the cytoplasm. Maltodextrin Glucosidase (Maltotriose) (EC 3.2.1.20), encoded by FD34_RS06430. MetaNetX MNXR101619.
- H2O + Maltose => 2 D-glucose in the cytoplasm. Alpha-Glucosidase (EC 3.2.1.20), encoded by FD34_RS06430. KEGG R00028; MetaNetX MNXR101350.
- Acetyl-CoA + Maltose <=> Acetyl-maltose + CoA in the cytoplasm. maltose O-acetyltransferase (EC 2.3.1.79), encoded by FD34_RS00355. MetaNetX MNXR3392.

Genes: FD34_RS06430, FD34_RS00400, FD34_RS00355, FD34_RS06350